AGORA2 Bacillus clausii KSM K16: Pentose phosphate pathway
Organism: Bacillus clausii KSM K16
23 reactions and 30 genes.

- ATP + 2-deoxy-D-ribose -> 2-deoxy-D-ribose 5-phosphate(2-) + ADP + H+ in the cytosol. Deoxyribokinase (EC 2.7.1.15), encoded by g.2880.peg.3943 or g.2880.peg.3901 or g.2880.peg.3166. Rhea 30874; KEGG R02750; MetaNetX MNXR97781.
- 2-deoxy-D-ribose 5-phosphate(2-) <-> Acetaldehyde + Glyceraldehyde 3-phosphate in the cytosol. 2-Deoxy-D-ribose-5-phosphate acetaldehyde-lyase (EC 4.1.2.4), encoded by g.2880.peg.245. MetaNetX MNXR50871.
- 2-Dehydro-3-deoxy-D-gluconate 6-phosphate <-> Glyceraldehyde 3-phosphate + Pyruvate in the cytosol. 2-dehydro-3-deoxy-D-gluconate-6-phosphate (EC 4.1.2.14), encoded by 66692.6.3346_1.peg or 66692.6.549_1.peg. MetaNetX MNXR55318.
- Glyceraldehyde 3-phosphate + Sedoheptulose 7-phosphate <-> D-Erythrose 4-phosphate + D-Fructose 6-phosphate in the cytosol. Transaldolase (EC 2.2.1.2), encoded by 66692.6.4131_41.peg. KEGG R01827; MetaNetX MNXR104715.
- Sedoheptulose 1,7-bisphosphate <-> Dihydroxyacetone phosphate + D-Erythrose 4-phosphate in the cytosol. Sedoheptulose 1,7-bisphosphate D-glyceraldehyde-3-phosphate-lyase (EC 4.1.2.13), encoded by g.2880.peg.3695 or g.2880.peg.3758 or g.2880.peg.3769. MetaNetX MNXR2186.
- D-Erythrose 4-phosphate + D-xylulose 5-phosphate(2-) <-> D-Fructose 6-phosphate + Glyceraldehyde 3-phosphate in the cytosol. Transketolase (EC 2.2.1.1), encoded by 66692.6.1011_42.peg or 66692.6.1185_42.peg or 66692.6.2311_42.peg. KEGG R01830; MetaNetX MNXR104869.
- alpha-D-Ribose 5-phosphate + D-xylulose 5-phosphate(2-) <-> Glyceraldehyde 3-phosphate + Sedoheptulose 7-phosphate in the cytosol. Transketolase (EC 2.2.1.1), encoded by 66692.6.1011_42.peg or 66692.6.1185_42.peg or 66692.6.2311_42.peg. MetaNetX MNXR104868.
- ATP + Sedoheptulose 7-phosphate -> ADP + H+ + Sedoheptulose 1,7-bisphosphate in the cytosol. ATPSedoheptulose 7-phosphate 1-phosphotransferase (EC 2.7.1.11), encoded by (g.2880.peg.3788 or g.2880.peg.2974) or g.2880.peg.2168. MetaNetX MNXR4174.
- 2-Deoxy-D-ribose 1-phosphate <-> 2-deoxy-D-ribose 5-phosphate(2-) in the cytosol. 2-Deoxy-D-Ribose 1-Phosphate 1, 5-Phosphomutase Ec:5.4.2.7, encoded by g.2880.peg.967. MetaNetX MNXR4396.
- Gluconolactone + H2O <-> D-gluconate + H+ in the cytosol. D-Glucono-1,5-lactone lactonohydrolase (EC 3.1.1.17), encoded by 66692.3.peg.2690. MetaNetX MNXR5689.
- ATP + D-gluconate -> 6-Phospho-D-gluconate + ADP + H+ in the cytosol. gluconokinase (EC 2.7.1.12), encoded by (g.2880.peg.2205 or g.2880.peg.1417) or (g.2880.peg.1417 or g.2880.peg.2205). Rhea 19436; KEGG R01737; MetaNetX MNXR100390.
- 6-Phospho-D-gluconate + NADP+ -> CO2 + NADPH + D-ribulose 5-phosphate(2-) in the cytosol. Phosphogluconate Dehydrogenase (EC 1.1.1.351, 1.1.1.44), encoded by 66692.6.2050_18.peg. Rhea 10119; KEGG R01528; MetaNetX MNXR100389.
- D-ribulose 5-phosphate(2-) <-> D-xylulose 5-phosphate(2-) in the cytosol. Ribulose 5-Phosphate 3-Epimerase (EC 5.1.3.1), encoded by g.2880.peg.1772 or g.2880.peg.3597. KEGG R01529; MetaNetX MNXR104083.
- alpha-D-Ribose 5-phosphate <-> D-ribulose 5-phosphate(2-) in the cytosol. Ribose-5-Phosphate Isomerase (EC 5.3.1.6), no gene assigned. MetaNetX MNXR104084.
- beta-D-glucose 6-phosphate + NADP+ <-> 6-phospho-D-glucono-1,5-lactone + H+ + NADPH in the cytosol. beta-D-Glucose-6-phosphateNADP+ 1-oxoreductase (EC 1.1.1.49), encoded by 66692.6.2048_46.peg. MetaNetX MNXR2456.
- 6-phospho-D-glucono-1,5-lactone + H2O -> 6-Phospho-D-gluconate + H+ in the cytosol. 6-Phosphogluconolactonase (EC 3.1.1.31), encoded by 66692.6.814_32.peg. Rhea 12559; KEGG R02035; MetaNetX MNXR102539.
- D-Glucose 6-phosphate + NADP+ -> 6-phospho-D-glucono-1,5-lactone + H+ + NADPH in the cytosol. glucose 6-phosphate dehydrogenase, encoded by 66692.6.2048_46.peg.
- alpha-D-Ribose 1-phosphate <-> alpha-D-Ribose 5-phosphate in the cytosol. Phosphopentomutase (EC 5.4.2.-, 5.4.2.2, 5.4.2.7), encoded by g.2880.peg.967. MetaNetX MNXR103115.
- ATP + alpha-D-Ribose 5-phosphate <-> AMP + H+ + 5-Phospho-alpha-D-ribose 1-diphosphate in the cytosol. Phosphoribosylpyrophosphate Synthetase (EC 2.7.6.1), encoded by g.2880.peg.2307 or g.2880.peg.4064. MetaNetX MNXR103215.
- ATP + D-ribose -> ADP + H+ + alpha-D-Ribose 5-phosphate in the cytosol. Ribokinase (EC 2.7.1.15), encoded by g.2880.peg.3166 or g.2880.peg.3943 or g.2880.peg.3901. MetaNetX MNXR103431.
- ATP + D-ribulose -> ADP + H+ + D-ribulose 5-phosphate(2-) in the cytosol. D-Ribulokinase (EC 2.7.1.47), encoded by g.2880.peg.3272 or g.2880.peg.2907.
- ATP + L-Ribulose -> ADP + H+ + L-Ribulose 5-phosphate in the cytosol. L-ribulokinase (L-ribulose) (EC 2.7.1.16), encoded by g.2880.peg.3272. MetaNetX MNXR5448.
- ATP + D-xylulose -> ADP + H+ + D-xylulose 5-phosphate(2-) in the cytosol. Xylulokinase (EC 2.7.1.17), encoded by g.2880.peg.3224. KEGG R01639; MetaNetX MNXR105255.